Pathway: Arginine biosynthesis - Thermogladius calderae
KEGG pathway thg00220
Organism: Thermogladius calderae (Prokaryotes > Archaea > Thermoproteota > Thermogladius)
Projected from a reference pathway through KEGG orthologs, so not all of it need apply to this organism.
Class: Metabolism > Amino acid metabolism

Reactions:
* Ammonia => L-Glutamine. ATP + L-Glutamate + Ammonia <=> ADP + Orthophosphate + L-Glutamine (R00253, EC 6.3.1.2). Catalysed by glutamine synthetase: TCELL_1344.
* Carbamoyl phosphate => L-Citrulline. Carbamoyl phosphate + L-Ornithine <=> Orthophosphate + L-Citrulline (R01398, EC 2.1.3.3). Catalysed by ornithine carbamoyltransferase: TCELL_1364.
* L-Glutamate <=> Ammonia. L-Glutamate + NAD+ + H2O <=> 2-Oxoglutarate + Ammonia + NADH + H+ (R00243, EC 1.4.1.3). Catalysed by glutamate dehydrogenase (NAD(P)+): TCELL_0744.
* Ammonia <=> Carbamoyl phosphate. ATP + Ammonia + HCO3- <=> ADP + Carbamoyl phosphate + H2O (R00150, EC 2.7.2.2). Catalysed by carbamate kinase: TCELL_1369.
* L-Glutamate <=> Ammonia. L-Glutamate + NADP+ + H2O <=> 2-Oxoglutarate + Ammonia + NADPH + H+ (R00248, EC 1.4.1.3). Catalysed by glutamate dehydrogenase (NAD(P)+): TCELL_0744.
* 2-Oxoglutarate => L-Glutamate. L-Aspartate + 2-Oxoglutarate <=> Oxaloacetate + L-Glutamate (R00355, EC 2.6.1.1). Catalysed by aspartate aminotransferase: TCELL_1077.
